D-ribose degradation in Luteipulveratus mongoliensis

Class: Carbohydrate metabolism. Proteins placed by automatic annotation (unreviewed entries).

Sub-pathway: D-ribose 5-phosphate from beta-D-ribopyranose
Step 2 of 2: ribokinase (EC 2.7.1.15). Genes: rbsK (VV02_11405, A0A0K1JHY4)
  D-ribose + ATP = D-ribose 5-phosphate + ADP + H(+) [RHEA:13697]
